A KEGG organism pathway
Organism: Bradyrhizobium ottawaense (Prokaryotes > Bacteria > Alphaproteobacteria > Bradyrhizobium)
Projected from a reference pathway through KEGG orthologs, so not all of it need apply to this organism.

[Reaction sequence 1 (genes listed for only part of it)]
1. Catechol => cis,cis-Muconate. Catechol + Oxygen <=> cis,cis-Muconate (R00817, EC 1.13.11.1). Catalysed by catechol 1,2-dioxygenase: CIT37_09710.
2. cis,cis-Muconate <=> (S)-5-Oxo-2,5-dihydrofuran-2-acetate (R06989, EC 5.5.1.1). Catalysed by muconate cycloisomerase: CIT37_08420.
3. (S)-5-Oxo-2,5-dihydrofuran-2-acetate <=> 2-Oxo-2,3-dihydrofuran-5-acetate. Reaction R06990. No gene is listed for this step.
4. 2-Oxo-2,3-dihydrofuran-5-acetate => 3-Oxoadipate. 2-Oxo-2,3-dihydrofuran-5-acetate + H2O <=> 3-Oxoadipate (R02991, EC 3.1.1.24). Catalysed by 3-oxoadipate enol-lactonase: CIT37_16610, pcaD (CIT37_26005).

[Further reactions]
* Cyclohexane-1-carboxylate => trans-4-Hydroxycyclohexanecarboxylate. Cyclohexane-1-carboxylate + 2 Reduced ferredoxin + Oxygen + 2 H+ <=> trans-4-Hydroxycyclohexanecarboxylate + 2 Oxidized ferredoxin + H2O (R13327, EC 1.14.15.40). Catalysed by 3-phenylpropionate/trans-cinnamate dioxygenase ferredoxin reductase component: CIT37_39405; ferredoxin, 2Fe-2S: CIT37_09055, CIT37_24875.
* Catechol => 2-Hydroxymuconate semialdehyde. Catechol + Oxygen <=> 2-Hydroxymuconate semialdehyde (R00816, EC 1.13.11.2). Catalysed by catechol 2,3-dioxygenase: CIT37_09205, CIT37_18730.
* 2-Hydroxy-2,4-pentadienoate => 4-Hydroxy-2-oxopentanoate. 2-Hydroxy-2,4-pentadienoate + H2O <=> 4-Hydroxy-2-oxopentanoate (R02601, EC 4.2.1.80). Catalysed by 2-keto-4-pentenoate hydratase: CIT37_11300, CIT37_25140, CIT37_33035.
* 2-Hydroxymuconate <=> gamma-Oxalocrotonate (R03966, EC 5.3.2.6). Catalysed by 4-oxalocrotonate tautomerase: CIT37_17915, CIT37_24600, CIT37_28040, CIT37_29405.
* Benzene-1,2,4-triol => 3-Hydroxy-cis,cis-muconate. Benzene-1,2,4-triol + Oxygen <=> 3-Hydroxy-cis,cis-muconate (R04061, EC 1.13.11.37). Catalysed by hydroxyquinol 1,2-dioxygenase: CIT37_37020, CIT37_39575.
* 2-Maleylacetate => 3-Oxoadipate. 3-Oxoadipate + NAD+ <=> 2-Maleylacetate + NADH + H+ (R02988, EC 1.3.1.32). Catalysed by maleylacetate reductase: CIT37_09325, CIT37_35540, CIT37_36375, CIT37_37005.
* 3-Oxoadipyl-CoA => Succinyl-CoA + Acetyl-CoA. Succinyl-CoA + Acetyl-CoA <=> CoA + 3-Oxoadipyl-CoA (R00829, EC 2.3.1.16, 2.3.1.174). Catalysed by acetyl-CoA acyltransferase: CIT37_06445, CIT37_16720, CIT37_18235, CIT37_35480, CIT37_36390; 3-oxoadipyl-CoA thiolase: pcaF (CIT37_09715).
* 2-Maleylacetate => 3-Oxoadipate. 3-Oxoadipate + NADP+ <=> 2-Maleylacetate + NADPH + H+ (R02989, EC 1.3.1.32). Catalysed by maleylacetate reductase: CIT37_09325, CIT37_35540, CIT37_36375, CIT37_37005.
* 3,4-Dihydroxybenzoate => 3-Carboxy-cis,cis-muconate. 3,4-Dihydroxybenzoate + Oxygen <=> 3-Carboxy-cis,cis-muconate (R01631, EC 1.13.11.3). Catalysed by protocatechuate 3,4-dioxygenase, alpha subunit: pcaG (CIT37_01375), pcaG (CIT37_09700); protocatechuate 3,4-dioxygenase, beta subunit: pcaH (CIT37_01380), pcaH (CIT37_09705).
* 3-Carboxy-cis,cis-muconate => 2-Carboxy-2,5-dihydro-5-oxofuran-2-acetate. 2-Carboxy-2,5-dihydro-5-oxofuran-2-acetate <=> 3-Carboxy-cis,cis-muconate (R03307, EC 5.5.1.2). Catalysed by 3-carboxy-cis,cis-muconate cycloisomerase: pcaB (CIT37_07375), CIT37_26010.
* 2-Carboxy-2,5-dihydro-5-oxofuran-2-acetate <=> 2-Oxo-2,3-dihydrofuran-5-acetate. 2-Carboxy-2,5-dihydro-5-oxofuran-2-acetate <=> 2-Oxo-2,3-dihydrofuran-5-acetate + CO2 (R03470, EC 4.1.1.44). Catalysed by 4-carboxymuconolactone decarboxylase: CIT37_09200, CIT37_16515, CIT37_25995, CIT37_28105, CIT37_28150, CIT37_31000.
* Parapyruvate => Pyruvate. Parapyruvate <=> 2 Pyruvate (R00008, EC 4.1.3.17). Catalysed by 4-hydroxy-4-methyl-2-oxoglutarate aldolase: CIT37_34675.
* 4-Hydroxybenzoate <=> 3,4-Dihydroxybenzoate. 4-Hydroxybenzoate + Oxygen + NADPH + H+ <=> 3,4-Dihydroxybenzoate + NADP+ + H2O (R01298, EC 1.14.13.2). Catalysed by p-hydroxybenzoate 3-monooxygenase: pobA (CIT37_01360), pobA (CIT37_06540).
* 4-Hydroxybenzoate => 4-Hydroxybenzoyl-CoA. ATP + 4-Hydroxybenzoate + CoA <=> AMP + Diphosphate + 4-Hydroxybenzoyl-CoA (R01300, EC 6.2.1.27). Catalysed by 4-hydroxybenzoate-CoA ligase: CIT37_08890.
* 4-Hydroxybenzoyl-CoA => 4-Hydroxybenzoate. 4-Hydroxybenzoyl-CoA + H2O <=> 4-Hydroxybenzoate + CoA (R01301, EC 3.1.2.23). Catalysed by 4-hydroxybenzoyl-CoA thioesterase: CIT37_06585.
* Benzoyl-CoA => 2,3-Epoxy-2,3-dihydrobenzoyl-CoA. Benzoyl-CoA + NADPH + H+ + Oxygen <=> 2,3-Epoxy-2,3-dihydrobenzoyl-CoA + NADP+ + H2O (R09555, EC 1.14.13.208). Catalysed by benzoyl-CoA 2,3-epoxidase subunit B: boxB (CIT37_08870).
* 2,3-Epoxy-2,3-dihydrobenzoyl-CoA => 3,4-Didehydroadipyl-CoA semialdehyde. 2,3-Epoxy-2,3-dihydrobenzoyl-CoA + 2 H2O <=> 3,4-Didehydroadipyl-CoA semialdehyde + Formate (R09556, EC 4.1.2.44). Catalysed by benzoyl-CoA-dihydrodiol lyase: boxC (CIT37_08875).
* 3-Hydroxypimeloyl-CoA => 3-Oxopimeloyl-CoA. 3-Hydroxypimeloyl-CoA + NAD+ <=> 3-Oxopimeloyl-CoA + NADH + H+ (R05305, EC 1.1.1.35). Catalysed by 3-hydroxyacyl-CoA dehydrogenase / enoyl-CoA hydratase / 3-hydroxybutyryl-CoA epimerase: CIT37_00490, CIT37_15900; 3-hydroxyacyl-CoA dehydrogenase: CIT37_06455.
* 3-Oxopimeloyl-CoA => Glutaryl-CoA. 3-Oxopimeloyl-CoA + CoA <=> Glutaryl-CoA + Acetyl-CoA (R05586, EC 2.3.1.16). Catalysed by acetyl-CoA acyltransferase: CIT37_06445, CIT37_16720, CIT37_18235, CIT37_35480, CIT37_36390.
* Glutaryl-CoA => Crotonoyl-CoA. Glutaryl-CoA + Electron-transferring flavoprotein <=> Crotonoyl-CoA + Reduced electron-transferring flavoprotein + CO2 (R02488, EC 1.3.8.6). Catalysed by glutaryl-CoA dehydrogenase: CIT37_40515.
* Crotonoyl-CoA => (S)-3-Hydroxybutanoyl-CoA. (S)-3-Hydroxybutanoyl-CoA <=> Crotonoyl-CoA + H2O (R03026, EC 4.2.1.17). Catalysed by enoyl-CoA hydratase: CIT37_38410; 3-hydroxyacyl-CoA dehydrogenase / enoyl-CoA hydratase / 3-hydroxybutyryl-CoA epimerase: CIT37_00490, CIT37_15900.
* (S)-3-Hydroxybutanoyl-CoA => Acetoacetyl-CoA. (S)-3-Hydroxybutanoyl-CoA + NADP+ <=> Acetoacetyl-CoA + NADPH + H+ (R01976, EC 1.1.1.157). Catalysed by 3-hydroxybutyryl-CoA dehydrogenase: CIT37_16480, CIT37_23115, CIT37_23845.
* Acetoacetyl-CoA => Acetyl-CoA. 2 Acetyl-CoA <=> CoA + Acetoacetyl-CoA (R00238, EC 2.3.1.16, 2.3.1.9). Catalysed by acetyl-CoA C-acetyltransferase: CIT37_00495, CIT37_06445, CIT37_13590, CIT37_15895, CIT37_16720, CIT37_18235, CIT37_23380, CIT37_27630, CIT37_34240, CIT37_34390, CIT37_35460, CIT37_35480, CIT37_35885, CIT37_36390, CIT37_38920.
* 4-Methoxybenzoate => 4-Hydroxybenzoate. 4-Methoxybenzoate + Reduced acceptor + Oxygen <=> 4-Hydroxybenzoate + Formaldehyde + Acceptor + H2O (R01306, EC 1.14.99.15). Catalysed by 4-methoxybenzoate monooxygenase (O-demethylating): CIT37_09060.
* Benzoate => Benzoyl-CoA. ATP + Benzoate + CoA <=> AMP + Diphosphate + Benzoyl-CoA (R01422, EC 6.2.1.25). Catalysed by 4-hydroxybenzoate-CoA ligase: CIT37_08890.
* 2-Pyrone-4,6-dicarboxylate => (1E)-4-Oxobut-1-ene-1,2,4-tricarboxylate. 2-Pyrone-4,6-dicarboxylate + H2O <=> (1E)-4-Oxobut-1-ene-1,2,4-tricarboxylate (R04277, EC 3.1.1.57). Catalysed by 2-pyrone-4,6-dicarboxylate lactonase: CIT37_07880, CIT37_34690.
* (1E)-4-Oxobut-1-ene-1,2,4-tricarboxylate => 4-Carboxy-4-hydroxy-2-oxoadipate. 4-Carboxy-4-hydroxy-2-oxoadipate <=> (1E)-4-Oxobut-1-ene-1,2,4-tricarboxylate + H2O (R04478, EC 4.2.1.83). Catalysed by 4-oxalomesaconate hydratase: CIT37_34680.
* 4-Carboxy-4-hydroxy-2-oxoadipate <=> Oxaloacetate + Pyruvate (R00350, EC 4.1.3.17). Catalysed by 4-hydroxy-4-methyl-2-oxoglutarate aldolase: CIT37_34675.
* 3-Sulfocatechol => 2-Hydroxymuconate. 3-Sulfocatechol + Oxygen + H2O <=> 2-Hydroxymuconate + Sulfite (R07795, EC 1.13.11.2). Catalysed by catechol 2,3-dioxygenase: CIT37_09205, CIT37_18730.

[Compounds on the reference map, across all species]
Pyruvate; Acetyl-CoA; Oxaloacetate; Acetaldehyde; Catechol; Succinyl-CoA; Phenol; 4-Hydroxybenzoate; Benzoate; 2,3-Dihydroxybenzoate; 3,4-Dihydroxybenzoate; Acetoacetyl-CoA; Benzoyl-CoA; Glutaryl-CoA; Hydroquinone; 3-Hydroxybenzoate; 2-Hydroxy-2,4-pentadienoate; 2,5-Dihydroxybenzoate; 2-Hydroxymuconate semialdehyde; 3-Oxoadipate; Crotonoyl-CoA; Pimeloyl-CoA; (S)-3-Hydroxybutanoyl-CoA; 3-Carboxy-cis,cis-muconate; 2-Carboxy-2,5-dihydro-5-oxofuran-2-acetate; Benzene; Resorcinol; 2-Maleylacetate; 3-Oxoadipyl-CoA; Glutaconyl-1-CoA; cis,cis-Muconate; 2-Hydroxymuconate; 4-Methoxybenzoate; Benzene-1,2,4-triol; 4-Hydroxybenzoyl-CoA; gamma-Oxalocrotonate; 2-Oxo-2,3-dihydrofuran-5-acetate; 4-Hydroxy-2-oxopentanoate; 2-Pyrone-4,6-dicarboxylate; 3-Hydroxy-cis,cis-muconate; 4-Oxocyclohexanecarboxylate; cis-1,2-Dihydrobenzene-1,2-diol; 4-Carboxy-4-hydroxy-2-oxoadipate; (1E,3E)-4-Hydroxybuta-1,3-diene-1,2,4-tricarboxylate; trans-4-Hydroxycyclohexanecarboxylate; (1E)-4-Oxobut-1-ene-1,2,4-tricarboxylate; 3-Carboxy-2-hydroxymuconate semialdehyde; 4-Carboxy-2-hydroxymuconate semialdehyde; 3-Carboxy-2,5-dihydro-5-oxofuran-2-acetate; 2-Hydroxy-2-hydropyrone-4,6-dicarboxylate; Parapyruvate; 4-Methylene-2-oxoglutarate; (1R,6S)-1,6-Dihydroxycyclohexa-2,4-diene-1-carboxylate; Cyclohexa-1,5-diene-1-carbonyl-CoA; 2-Aminobenzenesulfonate; 3-Sulfocatechol; 3-Hydroxypimeloyl-CoA; 3-Oxopimeloyl-CoA; 6-Carboxyhex-2-enoyl-CoA; 6-Hydroxycyclohex-1-ene-1-carbonyl-CoA; Cyclohexa-2,5-diene-1-carbonyl-CoA; Cyclohexa-1,4-diene-1-carbonyl-CoA; Cyclohex-1-ene-1-carbonyl-CoA; 2-Hydroxycyclohexane-1-carbonyl-CoA; 2-Oxocyclohexane-1-carbonyl-CoA; 6-Oxocyclohex-1-ene-1-carbonyl-CoA; Cyclohexane-1-carboxylate; Cyclohexane-1-carbonyl-CoA; 5-Carboxy-2-pentenoyl-CoA; (S)-5-Oxo-2,5-dihydrofuran-2-acetate; 3,4-Didehydroadipyl-CoA; 3,4-Didehydroadipyl-CoA semialdehyde; 2,3-Epoxy-2,3-dihydrobenzoyl-CoA; 2,6-Dihydroxybenzoate; cis-4-Hydroxycyclohexane-1-carboxylate; 4-Oxocyclohex-2-ene-1-carboxylate; 4-Oxocyclohex-2,5-dienecarboxylate

This pathway is Benzoate degradation - Bradyrhizobium ottawaense.
KEGG pathway bot00362
Class: Metabolism > Xenobiotics biodegradation and metabolism

[Related pathways]
* Glycolysis / Gluconeogenesis; Citrate cycle (TCA cycle); Tyrosine metabolism; Phenylalanine metabolism; Chlorocyclohexane and chlorobenzene degradation; Aminobenzoate degradation; Folate biosynthesis
